Organism: Poriferisphaera corsica. Proteins placed by automatic annotation (unreviewed entries).

Sub-pathway: L-serine from 3-phospho-D-glycerate
Step 1 of 3: phosphoglycerate dehydrogenase (EC 1.1.1.95); 2-oxoglutarate reductase (EC 1.1.1.399). Genes: serA_1 (KS4_05620, A0A517YQP1)
  (2R)-3-phosphoglycerate + NAD(+) = 3-phosphooxypyruvate + NADH + H(+) [RHEA:12641]
  (R)-2-hydroxyglutarate + NAD(+) = 2-oxoglutarate + NADH + H(+) [RHEA:49612]

Pathway: L-serine biosynthesis (amino-acid biosynthesis) in Poriferisphaera corsica.
